Organism: Capsella rubella
Source: PlantRegMap
Method: promoter scan with the factor's binding motif, no further support

Genes with the motif in their promoter (478):
Carubv10000006m.g Carubv10000007m.g Carubv10000097m.g Carubv10000170m.g Carubv10000199m.g Carubv10000232m.g Carubv10000409m.g Carubv10000427m.g Carubv10000482m.g Carubv10000522m.g Carubv10000630m.g Carubv10000646m.g Carubv10000793m.g Carubv10000990m.g Carubv10001185m.g Carubv10001229m.g Carubv10001257m.g Carubv10001260m.g Carubv10001301m.g Carubv10001315m.g Carubv10001379m.g Carubv10001410m.g Carubv10001478m.g Carubv10001656m.g Carubv10001744m.g
Carubv10001780m.g Carubv10001824m.g Carubv10002025m.g Carubv10002041m.g Carubv10002061m.g Carubv10002087m.g Carubv10002100m.g Carubv10002139m.g Carubv10002190m.g Carubv10002201m.g Carubv10002249m.g Carubv10002373m.g Carubv10002462m.g Carubv10002497m.g Carubv10002519m.g Carubv10002542m.g Carubv10002618m.g Carubv10002694m.g Carubv10002706m.g Carubv10002734m.g Carubv10002753m.g Carubv10002761m.g Carubv10002764m.g Carubv10002933m.g Carubv10003000m.g
Carubv10003107m.g Carubv10003188m.g Carubv10003262m.g Carubv10003270m.g Carubv10003344m.g Carubv10003510m.g Carubv10003606m.g Carubv10003648m.g Carubv10003753m.g Carubv10003851m.g Carubv10003881m.g Carubv10003932m.g Carubv10003980m.g Carubv10004018m.g Carubv10004200m.g Carubv10004221m.g Carubv10004240m.g Carubv10004297m.g Carubv10004324m.g Carubv10004335m.g Carubv10004380m.g Carubv10004616m.g Carubv10004638m.g Carubv10004639m.g Carubv10004697m.g
Carubv10004829m.g Carubv10004855m.g Carubv10005132m.g Carubv10005287m.g Carubv10005342m.g Carubv10005419m.g Carubv10005517m.g Carubv10005534m.g Carubv10005560m.g Carubv10005645m.g Carubv10005649m.g Carubv10005671m.g Carubv10005674m.g Carubv10005790m.g Carubv10005901m.g Carubv10006046m.g Carubv10006073m.g Carubv10006178m.g Carubv10006258m.g Carubv10006300m.g Carubv10006348m.g Carubv10006349m.g Carubv10006390m.g Carubv10006486m.g Carubv10006530m.g
Carubv10006696m.g Carubv10006837m.g Carubv10006912m.g Carubv10006926m.g Carubv10006942m.g Carubv10007126m.g Carubv10007139m.g Carubv10007150m.g Carubv10007169m.g Carubv10007228m.g Carubv10007234m.g Carubv10007284m.g Carubv10007411m.g Carubv10007493m.g Carubv10007503m.g Carubv10007521m.g Carubv10007535m.g Carubv10007605m.g Carubv10008151m.g Carubv10008157m.g Carubv10008240m.g Carubv10008274m.g Carubv10008430m.g Carubv10008541m.g Carubv10008572m.g
Carubv10008628m.g Carubv10008745m.g Carubv10008807m.g Carubv10008813m.g Carubv10008824m.g Carubv10008844m.g Carubv10009013m.g Carubv10009110m.g Carubv10009144m.g Carubv10009164m.g Carubv10009228m.g Carubv10009317m.g Carubv10009389m.g Carubv10009429m.g Carubv10009518m.g Carubv10009550m.g Carubv10009586m.g Carubv10009689m.g Carubv10009846m.g Carubv10009904m.g Carubv10009931m.g Carubv10010095m.g Carubv10010098m.g Carubv10010133m.g Carubv10010248m.g
Carubv10010255m.g Carubv10010281m.g Carubv10010550m.g Carubv10010703m.g Carubv10010762m.g Carubv10010816m.g Carubv10010821m.g Carubv10010843m.g Carubv10010844m.g Carubv10010929m.g Carubv10011140m.g Carubv10011156m.g Carubv10011249m.g Carubv10011257m.g Carubv10011311m.g Carubv10011316m.g Carubv10011360m.g Carubv10011407m.g Carubv10011460m.g Carubv10011477m.g Carubv10011487m.g Carubv10011572m.g Carubv10011578m.g Carubv10011583m.g Carubv10011624m.g
Carubv10011627m.g Carubv10011633m.g Carubv10011747m.g Carubv10011772m.g Carubv10011807m.g Carubv10011935m.g Carubv10012152m.g Carubv10012203m.g Carubv10012211m.g Carubv10012366m.g Carubv10012635m.g Carubv10012656m.g Carubv10012695m.g Carubv10012752m.g Carubv10012779m.g Carubv10012788m.g Carubv10012906m.g Carubv10012918m.g Carubv10013044m.g Carubv10013125m.g Carubv10013224m.g Carubv10013275m.g Carubv10013288m.g Carubv10013330m.g Carubv10013337m.g
Carubv10013477m.g Carubv10013479m.g Carubv10013503m.g Carubv10013560m.g Carubv10013600m.g Carubv10013664m.g Carubv10013861m.g Carubv10013906m.g Carubv10013939m.g Carubv10013959m.g Carubv10014017m.g Carubv10014046m.g Carubv10014153m.g Carubv10014329m.g Carubv10014445m.g Carubv10014454m.g Carubv10014612m.g Carubv10014655m.g Carubv10014731m.g Carubv10014766m.g Carubv10014863m.g Carubv10014937m.g Carubv10015065m.g Carubv10015115m.g Carubv10015137m.g
Carubv10015191m.g Carubv10015271m.g Carubv10015281m.g Carubv10015401m.g Carubv10015447m.g Carubv10015459m.g Carubv10015463m.g Carubv10015477m.g Carubv10015505m.g Carubv10015524m.g Carubv10015539m.g Carubv10015581m.g Carubv10015658m.g Carubv10015666m.g Carubv10015746m.g Carubv10015838m.g Carubv10015844m.g Carubv10015911m.g Carubv10015938m.g Carubv10016003m.g Carubv10016097m.g Carubv10016179m.g Carubv10016227m.g Carubv10016271m.g Carubv10016307m.g
Carubv10016325m.g Carubv10016377m.g Carubv10016392m.g Carubv10016435m.g Carubv10016446m.g Carubv10016641m.g Carubv10016674m.g Carubv10016691m.g Carubv10016726m.g Carubv10016753m.g Carubv10016771m.g Carubv10016817m.g Carubv10016833m.g Carubv10016909m.g Carubv10017076m.g Carubv10017159m.g Carubv10017218m.g Carubv10017352m.g Carubv10017365m.g Carubv10017376m.g Carubv10017380m.g Carubv10017414m.g Carubv10017418m.g Carubv10017424m.g Carubv10017479m.g
Carubv10017527m.g Carubv10017570m.g Carubv10017590m.g Carubv10017610m.g Carubv10017671m.g Carubv10017695m.g Carubv10017728m.g Carubv10017820m.g Carubv10017895m.g Carubv10017901m.g Carubv10017943m.g Carubv10017964m.g Carubv10018000m.g Carubv10018005m.g Carubv10018031m.g Carubv10018224m.g Carubv10018251m.g Carubv10018308m.g Carubv10018350m.g Carubv10018393m.g Carubv10018441m.g Carubv10018453m.g Carubv10018456m.g Carubv10018607m.g Carubv10018616m.g
Carubv10018660m.g Carubv10018661m.g Carubv10018680m.g Carubv10018803m.g Carubv10018852m.g Carubv10018989m.g Carubv10019091m.g Carubv10019097m.g Carubv10019118m.g Carubv10019119m.g Carubv10019126m.g Carubv10019157m.g Carubv10019211m.g Carubv10019413m.g Carubv10019507m.g Carubv10019544m.g Carubv10019547m.g Carubv10019596m.g Carubv10019812m.g Carubv10019813m.g Carubv10019875m.g Carubv10020029m.g Carubv10020240m.g Carubv10020242m.g Carubv10020368m.g
Carubv10020375m.g Carubv10020586m.g Carubv10020615m.g Carubv10020648m.g Carubv10020752m.g Carubv10020775m.g Carubv10020803m.g Carubv10020922m.g Carubv10021017m.g Carubv10021112m.g Carubv10021210m.g Carubv10021263m.g Carubv10021273m.g Carubv10021276m.g Carubv10021288m.g Carubv10021563m.g Carubv10021578m.g Carubv10021628m.g Carubv10021677m.g Carubv10021680m.g Carubv10021814m.g Carubv10021901m.g Carubv10021951m.g Carubv10021983m.g Carubv10022015m.g
Carubv10022028m.g Carubv10022086m.g Carubv10022097m.g Carubv10022104m.g Carubv10022219m.g Carubv10022252m.g Carubv10022257m.g Carubv10022274m.g Carubv10022292m.g Carubv10022300m.g Carubv10022375m.g Carubv10022406m.g Carubv10022437m.g Carubv10022642m.g Carubv10022656m.g Carubv10022736m.g Carubv10022759m.g Carubv10022769m.g Carubv10022808m.g Carubv10022825m.g Carubv10022835m.g Carubv10022850m.g Carubv10023066m.g Carubv10023135m.g Carubv10023170m.g
Carubv10023222m.g Carubv10023274m.g Carubv10023314m.g Carubv10023351m.g Carubv10023366m.g Carubv10023386m.g Carubv10023449m.g Carubv10023545m.g Carubv10023608m.g Carubv10023695m.g Carubv10023706m.g Carubv10023810m.g Carubv10023826m.g Carubv10023857m.g Carubv10023874m.g Carubv10023933m.g Carubv10023936m.g Carubv10024022m.g Carubv10024025m.g Carubv10024039m.g Carubv10024092m.g Carubv10024190m.g Carubv10024243m.g Carubv10024323m.g Carubv10024398m.g
Carubv10024405m.g Carubv10024406m.g Carubv10024430m.g Carubv10024472m.g Carubv10024549m.g Carubv10024554m.g Carubv10024714m.g Carubv10024744m.g Carubv10024780m.g Carubv10024812m.g Carubv10024826m.g Carubv10024895m.g Carubv10024930m.g Carubv10024944m.g Carubv10024988m.g Carubv10025020m.g Carubv10025030m.g Carubv10025152m.g Carubv10025179m.g Carubv10025280m.g Carubv10025282m.g Carubv10025419m.g Carubv10025443m.g Carubv10025513m.g Carubv10025593m.g
Carubv10025685m.g Carubv10025732m.g Carubv10025872m.g Carubv10025884m.g Carubv10025893m.g Carubv10026000m.g Carubv10026050m.g Carubv10026084m.g Carubv10026085m.g Carubv10026133m.g Carubv10026251m.g Carubv10026368m.g Carubv10026524m.g Carubv10026564m.g Carubv10026576m.g Carubv10026642m.g Carubv10026655m.g Carubv10026775m.g Carubv10026802m.g Carubv10026834m.g Carubv10026916m.g Carubv10026961m.g Carubv10026963m.g Carubv10026971m.g Carubv10026991m.g
Carubv10027027m.g Carubv10027032m.g Carubv10027038m.g Carubv10027091m.g Carubv10027143m.g Carubv10027239m.g Carubv10027263m.g Carubv10027266m.g Carubv10027317m.g Carubv10027327m.g Carubv10027334m.g Carubv10027669m.g Carubv10027701m.g Carubv10027703m.g Carubv10027729m.g Carubv10027843m.g Carubv10027866m.g Carubv10027992m.g Carubv10028026m.g Carubv10028058m.g Carubv10028081m.g Carubv10028118m.g Carubv10028185m.g Carubv10028186m.g Carubv10028260m.g
Carubv10028496m.g Carubv10028614m.g Carubv10028645m.g

Regulon: Carubv10005249m.g targets
